# Inositol phosphate metabolism - Microbulbifer celer
KEGG pathway mcel00562
Organism: Microbulbifer celer (Prokaryotes > Bacteria > other Gammaproteobacteria > Microbulbifer)
The steps and any description are KEGG's general ones. This genome's genes are matched to them by orthology.
Class: Metabolism > Carbohydrate metabolism

## Reactions
- 1D-myo-Inositol 3-phosphate => myo-Inositol. 1D-myo-Inositol 3-phosphate + H2O <=> myo-Inositol + Orthophosphate (R01187, EC 3.1.3.25). Catalysed by myo-inositol-1(or 4)-monophosphatase: LPW13_03050.
- Inositol 1-phosphate => myo-Inositol. Inositol 1-phosphate + H2O <=> myo-Inositol + Orthophosphate (R01185, EC 3.1.3.25). Catalysed by myo-inositol-1(or 4)-monophosphatase: LPW13_03050.
- 3-Oxopropanoate => Acetyl-CoA. 3-Oxopropanoate + CoA + NAD+ <=> Acetyl-CoA + CO2 + NADH + H+ (R00705, EC 1.2.1.18, 1.2.1.27). Catalysed by malonate-semialdehyde dehydrogenase (acetylating) / methylmalonate-semialdehyde dehydrogenase: LPW13_13905.
- 3-Oxopropanoate => Acetyl-CoA. 3-Oxopropanoate + CoA + NADP+ <=> Acetyl-CoA + CO2 + NADPH + H+ (R00706, EC 1.2.1.18). Catalysed by malonate-semialdehyde dehydrogenase (acetylating) / methylmalonate-semialdehyde dehydrogenase: LPW13_13905.
- Glycerone phosphate => D-Glyceraldehyde 3-phosphate. D-Glyceraldehyde 3-phosphate <=> Glycerone phosphate (R01015, EC 5.3.1.1). Catalysed by triosephosphate isomerase (TIM): tpiA (LPW13_01355).
- myo-Inositol 4-phosphate => myo-Inositol. myo-Inositol 4-phosphate + H2O <=> myo-Inositol + Orthophosphate (R01186, EC 3.1.3.25). Catalysed by myo-inositol-1(or 4)-monophosphatase: LPW13_03050.
- Phytic acid => D-myo-Inositol 1,2,4,5,6-pentakisphosphate. Phytic acid + H2O <=> D-myo-Inositol 1,2,4,5,6-pentakisphosphate + Orthophosphate (R03371, EC 3.1.3.8). Catalysed by 3-phytase: LPW13_12150.
